Organism: Trochodendron aralioides
Source: MapMan bin assignment (PLAZA 5.0)

Molybdopterin sulfurase (1):
TAR626G0611

MapMan bin: Coenzyme metabolism > molybdenum cofactor biosynthesis > modification
Identifier: 7.1.4
Parent bin: Coenzyme metabolism > molybdenum cofactor biosynthesis
Child terms with annotated genes: Coenzyme metabolism > molybdenum cofactor biosynthesis > modification > molybdopterin sulfurase (ABA3) (1)
